# Benzoate degradation - Comamonas squillarum
KEGG pathway csqu00362
Organism: Comamonas squillarum (Prokaryotes > Bacteria > Betaproteobacteria > Comamonas)
Derived from the reference map by orthology, which does not show that the pathway is active here.
Only part of this genome's gene assignments is listed here.
Class: Metabolism > Xenobiotics biodegradation and metabolism

Benzoate degradation, cyclohexanecarboxylic acid =>pimeloyl-CoA (module M00540, partly present):
(1) Cyclohexane-1-carboxylate => Cyclohexane-1-carbonyl-CoA. Cyclohexane-1-carboxylate + CoA + ATP <=> Cyclohexane-1-carbonyl-CoA + AMP + Diphosphate (R05620, EC 6.2.1.-). Catalysed by cyclohexanecarboxylate-CoA ligase: aliA (N4T19_10645).
(2) Cyclohexane-1-carbonyl-CoA => Cyclohex-1-ene-1-carbonyl-CoA. Cyclohexane-1-carbonyl-CoA + Acceptor <=> Cyclohex-1-ene-1-carbonyl-CoA + Reduced acceptor (R05619, EC 1.3.-.-). Catalysed by cyclohexanecarboxyl-CoA dehydrogenase: aliB (N4T19_10650).
(3) Cyclohex-1-ene-1-carbonyl-CoA => 2-Hydroxycyclohexane-1-carbonyl-CoA. Reaction R05600.
(4) 2-Hydroxycyclohexane-1-carbonyl-CoA => 2-Oxocyclohexane-1-carbonyl-CoA. 2-Hydroxycyclohexane-1-carbonyl-CoA + NAD+ <=> 2-Oxocyclohexane-1-carbonyl-CoA + NADH + H+ (R05582, EC 1.1.1.-). Catalysed by 2-hydroxycyclohexanecarboxyl-CoA dehydrogenase: N4T19_10660.
(5) 2-Oxocyclohexane-1-carbonyl-CoA => Pimeloyl-CoA. 2-Oxocyclohexane-1-carbonyl-CoA + H2O <=> Pimeloyl-CoA (R05592, EC 3.1.2.-). Catalysed by 2-ketocyclohexanecarboxyl-CoA hydrolase: badI (N4T19_10655).

Catechol ortho-cleavage, catechol => 3-oxoadipate (module M00568, partly present):
(1) Catechol => cis,cis-Muconate. Reaction R00817.
(2) cis,cis-Muconate <=> (S)-5-Oxo-2,5-dihydrofuran-2-acetate. Reaction R06989.
(3) (S)-5-Oxo-2,5-dihydrofuran-2-acetate <=> 2-Oxo-2,3-dihydrofuran-5-acetate (R06990, EC 5.3.3.4). Catalysed by muconolactone D-isomerase: catC (N4T19_15985).
(4) 2-Oxo-2,3-dihydrofuran-5-acetate => 3-Oxoadipate. 2-Oxo-2,3-dihydrofuran-5-acetate + H2O <=> 3-Oxoadipate (R02991, EC 3.1.1.24). Catalysed by 3-oxoadipate enol-lactonase: pcaD (N4T19_12045).

Further reactions:
* Cyclohexane-1-carboxylate => trans-4-Hydroxycyclohexanecarboxylate. Cyclohexane-1-carboxylate + 2 Reduced ferredoxin + Oxygen + 2 H+ <=> trans-4-Hydroxycyclohexanecarboxylate + 2 Oxidized ferredoxin + H2O (R13327, EC 1.14.15.40). Catalysed by ferredoxin, 2Fe-2S: fdx (N4T19_05405).
* 3-Oxoadipyl-CoA => Succinyl-CoA + Acetyl-CoA. Succinyl-CoA + Acetyl-CoA <=> CoA + 3-Oxoadipyl-CoA (R00829, EC 2.3.1.16, 2.3.1.174). Catalysed by acetyl-CoA acyltransferase: N4T19_01485; 3-oxoadipyl-CoA thiolase: pcaF (N4T19_12040).
* 3,4-Dihydroxybenzoate => 4-Carboxy-2-hydroxymuconate semialdehyde. 3,4-Dihydroxybenzoate + Oxygen <=> 4-Carboxy-2-hydroxymuconate semialdehyde (R01632, EC 1.13.11.8). Catalysed by protocatechuate 4,5-dioxygenase, alpha chain: ligA (N4T19_01940).
* Parapyruvate => Pyruvate. Parapyruvate <=> 2 Pyruvate (R00008, EC 4.1.3.17). Catalysed by 4-hydroxy-4-methyl-2-oxoglutarate aldolase: N4T19_07490.
* 4-Hydroxybenzoyl-CoA => 4-Hydroxybenzoate. 4-Hydroxybenzoyl-CoA + H2O <=> 4-Hydroxybenzoate + CoA (R01301, EC 3.1.2.23). Catalysed by 4-hydroxybenzoyl-CoA thioesterase: N4T19_13195.
* 3-Hydroxypimeloyl-CoA => 3-Oxopimeloyl-CoA. 3-Hydroxypimeloyl-CoA + NAD+ <=> 3-Oxopimeloyl-CoA + NADH + H+ (R05305, EC 1.1.1.35). Catalysed by 3-hydroxyacyl-CoA dehydrogenase: N4T19_11110.
* 3-Oxopimeloyl-CoA => Glutaryl-CoA. 3-Oxopimeloyl-CoA + CoA <=> Glutaryl-CoA + Acetyl-CoA (R05586, EC 2.3.1.16). Catalysed by acetyl-CoA acyltransferase: N4T19_01485.
* Glutaryl-CoA => Crotonoyl-CoA. Glutaryl-CoA + Electron-transferring flavoprotein <=> Crotonoyl-CoA + Reduced electron-transferring flavoprotein + CO2 (R02488, EC 1.3.8.6). Catalysed by glutaryl-CoA dehydrogenase: N4T19_22960.
* Acetoacetyl-CoA => Acetyl-CoA. 2 Acetyl-CoA <=> CoA + Acetoacetyl-CoA (R00238, EC 2.3.1.16, 2.3.1.9). Catalysed by acetyl-CoA C-acetyltransferase: N4T19_02200; acetyl-CoA acyltransferase: N4T19_01485.
* 4-Carboxy-4-hydroxy-2-oxoadipate <=> Oxaloacetate + Pyruvate (R00350, EC 4.1.3.17). Catalysed by 4-hydroxy-4-methyl-2-oxoglutarate aldolase: N4T19_07490.
* (1E)-4-Oxobut-1-ene-1,2,4-tricarboxylate <=> (1E,3E)-4-Hydroxybuta-1,3-diene-1,2,4-tricarboxylate (R07839, EC 5.3.2.8). Catalysed by 4-oxalomesaconate tautomerase: N4T19_01920.
